Organism: Cupriavidus basilensis. Proteins placed by automatic annotation (unreviewed entries).

Member: acyl phosphate:glycerol-3-phosphate acyltransferase (EC 2.3.1.275). Genes: plsY (RR42_m0686, A0A0C4Y5F0)
  an acyl phosphate + sn-glycerol 3-phosphate = a 1-acyl-sn-glycero-3-phosphate + phosphate [RHEA:34075]
Member: phosphate acyltransferase (EC 2.3.1.274). Genes: plsX (RR42_m2865, A0A0C4YDU9)
  a fatty acyl-[ACP] + phosphate = an acyl phosphate + holo-[ACP] [RHEA:42292]

Pathway: phospholipid metabolism (lipid metabolism) in Cupriavidus basilensis.
